A KEGG organism pathway
Organism: Thermodesulfovibrio autotrophicus (Prokaryotes > Bacteria > Nitrospirota > Thermodesulfovibrio)
Projected from a reference pathway through KEGG orthologs, so not all of it need apply to this organism.

Reaction sequence 1:
1. Tetrahydrofolate <=> 5,10-Methylenetetrahydrofolate. 5,10-Methylenetetrahydrofolate + Glycine + H2O <=> Tetrahydrofolate + L-Serine (R00945, EC 2.1.2.1). Catalysed by glycine hydroxymethyltransferase: glyA (V4D30_09945).
2. 5,10-Methylenetetrahydrofolate <=> 5,10-Methenyltetrahydrofolate. 5,10-Methylenetetrahydrofolate + NADP+ <=> 5,10-Methenyltetrahydrofolate + NADPH (R01220, EC 1.5.1.5). Catalysed by methylenetetrahydrofolate dehydrogenase (NADP+) / methenyltetrahydrofolate cyclohydrolase: folD (V4D30_00200).
3. 5,10-Methenyltetrahydrofolate <=> 10-Formyltetrahydrofolate. 5,10-Methenyltetrahydrofolate + H2O <=> 10-Formyltetrahydrofolate + H+ (R01655, EC 3.5.4.9). Catalysed by methylenetetrahydrofolate dehydrogenase (NADP+) / methenyltetrahydrofolate cyclohydrolase: folD.
4. 10-Formyltetrahydrofolate <=> Tetrahydrofolate. Tetrahydrofolate + Formate + ATP <=> ADP + Orthophosphate + 10-Formyltetrahydrofolate (R00943, EC 6.3.4.3). Catalysed by formate--tetrahydrofolate ligase: V4D30_05620.

Reaction sequence 2 (genes listed for only part of it):
1. L-Methionine => S-Adenosyl-L-methionine. Orthophosphate + Diphosphate + S-Adenosyl-L-methionine <=> ATP + L-Methionine + H2O (R00177, EC 2.5.1.6). Catalysed by S-adenosylmethionine synthetase: metK (V4D30_08315).
2. S-Adenosyl-L-methionine => S-Adenosyl-L-homocysteine. Reaction R04858. No gene is listed for this step.
3. S-Adenosyl-L-homocysteine => L-Homocysteine. S-Adenosyl-L-homocysteine + H2O <=> Adenosine + L-Homocysteine (R00192, EC 3.13.2.1). Catalysed by adenosylhomocysteinase: ahcY (V4D30_08320).
4. L-Serine + L-Homocysteine => L-Cystathionine. Reaction R01290. No gene is listed for this step.

Further reactions:
* 5,10-Methylenetetrahydrofolate <=> Tetrahydrofolate. 5,10-Methylenetetrahydrofolate + dUMP + NADPH + H+ <=> Tetrahydrofolate + dTMP + NADP+ (R06613, EC 2.1.1.148). Catalysed by thymidylate synthase (FAD): thyX (V4D30_01815).
* 5,10-Methylenetetrahydrofolate => 5-Methyltetrahydrofolate. 5-Methyltetrahydrofolate + NAD+ <=> 5,10-Methylenetetrahydrofolate + NADH + H+ (R07168, EC 1.5.1.54). Catalysed by methylenetetrahydrofolate reductase (NADH): V4D30_00190.
* Folinic acid => 5,10-Methenyltetrahydrofolate. ATP + Folinic acid + H+ <=> ADP + Orthophosphate + 5,10-Methenyltetrahydrofolate (R02301, EC 6.3.3.2). Catalysed by 5-formyltetrahydrofolate cyclo-ligase: V4D30_00210.
* 5,10-Methenyltetrahydrofolate => Tetrahydrofolate. 5'-Phosphoribosylglycinamide + 5,10-Methenyltetrahydrofolate + H2O <=> 5'-Phosphoribosyl-N-formylglycinamide + Tetrahydrofolate (R04326, EC 2.1.2.2). Catalysed by phosphoribosylglycinamide formyltransferase 1: purN (V4D30_01530).
* 10-Formyltetrahydrofolate <=> Tetrahydrofolate. 10-Formyltetrahydrofolate + 5'-Phosphoribosylglycinamide <=> Tetrahydrofolate + 5'-Phosphoribosyl-N-formylglycinamide (R04325, EC 2.1.2.2). Catalysed by phosphoribosylglycinamide formyltransferase 1: purN.
* 10-Formyltetrahydrofolate <=> Tetrahydrofolate. 10-Formyltetrahydrofolate + 1-(5'-Phosphoribosyl)-5-amino-4-imidazolecarboxamide <=> Tetrahydrofolate + 1-(5'-Phosphoribosyl)-5-formamido-4-imidazolecarboxamide (R04560, EC 2.1.2.3). Catalysed by phosphoribosylaminoimidazolecarboxamide formyltransferase / IMP cyclohydrolase: purH (V4D30_03780).

Other genes on the map:
* lpdA (V4D30_03295): (GenBank) dihydrolipoyl dehydrogenase [K00382; EC 1.8.1.4]
* gcvH (V4D30_03290): (GenBank) glycine cleavage system protein GcvH [K02437]

Name of this pathway: One carbon pool by folate - Thermodesulfovibrio autotrophicus
KEGG pathway taut00670
Class: Metabolism > Metabolism of cofactors and vitamins

Modules complete in this genome:
* C1-unit interconversion, prokaryotes (M00140)
